Disease: Retinal Dystrophy, Iris Coloboma, and Comedogenic Acne Syndrome
Species: Mus musculus
Database: Rat Genome Database disease ontology annotations
Identifier: DOID:9002470
Synonyms: RDCCAS
Parent terms: is a coloboma; is a syndrome; is a acne; is a fundus dystrophy
Evidence codes: ISO sequence orthology

Genes annotated directly (1):
- Rbp4 (retinol binding protein 4, plasma): ISO from ClinVar; ISO from OMIM
